AGORA2 Fusobacterium nucleatum subsp polymorphum ATCC 10953: Vitamin B6 metabolism
Organism: Fusobacterium nucleatum subsp polymorphum ATCC 10953
9 reactions and 12 genes.

1. 4-Hydroxy-L-threonine synthase (4HTHRS), EC 4.2.3.1
   H2O + O-Phospho-4-hydroxy-L-threonine → 4-Hydroxy-L-threonine + phosphate  (cytosol)
   Genes: FNP_RS03070 or thrC [WP_005897880.1]

2. Erythrose 4-phosphate dehydrogenase (E4PD), EC 1.2.1.72
   D-Erythrose 4-phosphate + H2O + NAD+ ⇌ 4-Phospho-D-erythronate + 2 H+ + NADH  (cytosol)
   Genes: 393480.8.920.peg

3. Erythronate 4-phosphate (4per) dehydrogenase (PERD), EC 1.1.1.290
   4-Phospho-D-erythronate + NAD+ ⇌ H+ + NADH + 2-Oxo-3-hydroxy-4-phosphobutanoate  (cytosol)
   Genes: 393480.8.2178_4.peg or 393480.8.502_4.peg

4. Pyridoxine biosynthesis glutamine amidotransferase (PLPS), EC 2.4.2.-
   Glyceraldehyde 3-phosphate + L-glutamine + D-ribulose 5-phosphate(2-) → L-glutamate + 3 H2O + H+ + phosphate + Pyridoxal 5-phosphate  (cytosol)
   Genes: FNP_RS02045

5. Pyridoxamine Kinase (PYDAMK), EC 2.7.1.35
   ATP + Pyridoxamine → ADP + H+ + Pyridoxamine 5-phosphate  (cytosol)
   Genes: AT688_RS06440 [WP_005897031.1] or FNP_RS03075 or thrB [WP_005897879.1] or FNP_RS05395

6. Pyridoxamine 5-Phosphate Oxidase (PYAM5POr), EC 1.4.3.5
   H2O + O2 + Pyridoxamine 5-phosphate → Hydrogen peroxide + Ammonium + Pyridoxal 5-phosphate  (cytosol)
   Genes: AT688_RS10205 [WP_005898170.1] or AT688_RS01000 [WP_032842718.1]

7. Pyridoxal Kinase (PYDXK), EC 2.7.1.35
   ATP + Pyridoxal → ADP + H+ + Pyridoxal 5-phosphate  (cytosol)
   Genes: AT688_RS06440 [WP_005897031.1] or thrB [WP_005897879.1] or FNP_RS03075 or FNP_RS05395

8. Pyridoxine Kinase (PYDXNK), EC 2.7.1.35
   ATP + Pyridoxine → ADP + H+ + Pyridoxine 5-phosphate  (cytosol)
   Genes: FNP_RS05395 or AT688_RS06440 [WP_005897031.1] or FNP_RS03075 or thrB [WP_005897879.1]

9. pyridoxine 5-phosphate oxidase (anaerboic (PDX5PO2), EC 1.4.3.5
   NAD+ + Pyridoxine 5-phosphate → H+ + NADH + Pyridoxal 5-phosphate  (cytosol)